S-adenosyl-L-methionine biosynthesis in Veillonella rodentium

Class: Amino-acid biosynthesis. Proteins placed by automatic annotation (unreviewed entries).

Sub-pathway: S-adenosyl-L-methionine from L-methionine
Step 1 of 1: methionine adenosyltransferase (EC 2.5.1.6). Genes: metK (SAMEA44547418_00861, A0A239YYU8)
  L-methionine + ATP + H2O = S-adenosyl-L-methionine + phosphate + diphosphate [RHEA:21080]
